Organism: Prunus avium
Source: SweetcherryCyc enzyme list, placed on PMN pathways by enzyme name (computationally predicted pathway/genome database)

Reactions in order:
1. NADPH + H2O => (S)-NADPHX (spontaneous)
   follows step 2
2. ATP + (S)-NADPHX => NADPH + ADP + phosphate + H+ (EC 4.2.1.93)
   enzyme: ATP-dependent NADPH-hydrate dehydratase, encoded by PAV_SC0004659.1_G030.1.MK, PAV_SC0000184.1_G720.1.MK
   follows step 4
3. NADPH + H2O => (R)-NADPHX (spontaneous)
4. (R)-NADPHX => (S)-NADPHX (EC 5.1.99.6)
   enzyme: NADPHX epimerase, encoded by PAV_SC0000257.1_G720.1.MK

Genes (3): PAV_SC0004659.1_G030.1.MK, PAV_SC0000184.1_G720.1.MK, PAV_SC0000257.1_G720.1.MK

The pathway described above is: NADPH repair (eukaryotes)

Identifier: PWY-8137
Pathway class: Generation of Precursor Metabolites and Energy
Expected taxonomic range: Eukaryota
References: PMID 21994945

Summary (from the reference record of this pathway):
NADPHX is a hydrated form of NADPH, where the hydroxyl group is attached at position 6 of the nicotinamide moiety. NAD(P)H spontaneously hydrates to both the (6S)- and (6R)- isomers. NADHX and NADPHX are inhibitors of several dehydrogenases [PMID 9851831] and it is thus important to eliminate them. This is achieved in eukaryotes by the combined action of two enzymes: EC 4.2.1.93, converts (S)-NADPHX back to NADPH at the expense of ATP. Since both (S)-NADPHX and (R)-NADPHX are formed, but the dehydratase can only dehydrate the S-form, a second enzyme, EC 5.1.99.6, epimerizes the R form to a 60:40 ratio of S/R forms [PMID 21994945]. In prokaryotes the two activities are catalyzed by a single bifunctional enzyme. The dehydratase activity of the prokaryotic enzyme is ADP-dependent, unlike the ATP-dependent eukaryotic enzyme [PMID 21994945] (see NADPH repair (prokaryotes)).
